A KEGG organism pathway
Organism: Maribacter cobaltidurans (Prokaryotes > Bacteria > Bacteroidota > Maribacter)
Derived from the reference map by orthology, which does not show that the pathway is active here.

## Reaction sequence 1 (genes listed for only part of it)
1) Sulfate <=> Adenylyl sulfate. ATP + Sulfate <=> Diphosphate + Adenylyl sulfate (R00529, EC 2.7.7.4). Catalysed by sulfate adenylyltransferase subunit 1: CJ263_13290; sulfate adenylyltransferase subunit 2: CJ263_13285.
2) Adenylyl sulfate => 3'-Phosphoadenylyl sulfate. Reaction R00509. No gene is listed for this step.
3) 3'-Phosphoadenylyl sulfate => Sulfite. Thioredoxin + 3'-Phosphoadenylyl sulfate <=> Thioredoxin disulfide + Sulfite + Adenosine 3',5'-bisphosphate (R02021, EC 1.8.4.8). Catalysed by phosphoadenosine phosphosulfate reductase: CJ263_13280.
4) Sulfite <=> Hydrogen sulfide. Hydrogen sulfide + 6 Oxidized ferredoxin + 3 H2O <=> Sulfite + 6 Reduced ferredoxin + 6 H+ (R00859, EC 1.8.7.1). Catalysed by sulfite reductase (ferredoxin): CJ263_13295.

## Further reactions
* 3-(Methylthio)acryloyl-CoA => Methanethiol + Acetaldehyde. 3-(Methylthio)acryloyl-CoA + 2 H2O <=> Acetaldehyde + Methanethiol + CoA + CO2 (R10936, EC 4.2.1.155). Catalysed by (methylthio)acryloyl-CoA hydratase: CJ263_16340.
* L-Serine => O-Acetyl-L-serine. L-Serine + Acetyl-CoA <=> O-Acetyl-L-serine + CoA (R00586, EC 2.3.1.30). Catalysed by serine O-acetyltransferase: CJ263_19225.
* Thiosulfate => Tetrathionate. 2 Thiosulfate + Decylubiquinone <=> Tetrathionate + Decylubiquinol (R07177, EC 1.8.5.2). Catalysed by thiosulfate dehydrogenase (quinone) large subunit: CJ263_01400.
* 3'-Phosphoadenylyl sulfate => Adenylyl sulfate. 3'-Phosphoadenylyl sulfate + H2O <=> Adenylyl sulfate + Orthophosphate (R00508, EC 3.1.3.7). Catalysed by bifunctional oligoribonuclease and PAP phosphatase NrnA: CJ263_00920.
* O-Succinyl-L-homoserine + Hydrogen sulfide => Succinate + L-Homocysteine. O-Succinyl-L-homoserine + Hydrogen sulfide <=> L-Homocysteine + Succinate (R01288, EC 2.5.1.-). Catalysed by O-succinylhomoserine sulfhydrylase: CJ263_13145.
* Hydrogen sulfide => Polysulfide. n Hydrogen sulfide + n Quinone <=> Polysulfide + n Hydroquinone (R10152, EC 1.8.5.4). Catalysed by sulfide:quinone oxidoreductase: CJ263_16655.
* Thiosulfate => Sulfite. Thiosulfate + Cyanide ion <=> Sulfite + Thiocyanate (R01931, EC 2.8.1.1). Catalysed by thiosulfate/3-mercaptopyruvate sulfurtransferase: CJ263_18530.

Name of this pathway: Sulfur metabolism - Maribacter cobaltidurans
KEGG pathway marb00920
Class: Metabolism > Energy metabolism
